Regulon: LOC103327669 targets
Species: Prunus mume
Database: PlantRegMap
Product: telomere repeat-binding factor 4-like
Method: promoter scan with the factor's binding motif, no further support

Genes with the motif in their promoter (1060):
LOC103318555, LOC103318615, LOC103318616, LOC103318641, LOC103318642, LOC103318659, LOC103318662, LOC103318665, LOC103318686, LOC103318710, LOC103318713, LOC103318727, LOC103318804, LOC103318817, LOC103318833, LOC103318875, LOC103318925, LOC103318945, LOC103318962, LOC103318966, LOC103318967, LOC103318976, LOC103318990, LOC103319017, LOC103319039,
LOC103319040, LOC103319043, LOC103319050, LOC103319058, LOC103319142, LOC103319211, LOC103319214, LOC103319286, LOC103319324, LOC103319325, LOC103319414, LOC103319446, LOC103319464, LOC103319469, LOC103319470, LOC103319477, LOC103319486, LOC103319504, LOC103319571, LOC103319602, LOC103319615, LOC103319642, LOC103319645, LOC103319675, LOC103319686,
LOC103319707, LOC103319725, LOC103319752, LOC103319840, LOC103319851, LOC103319873, LOC103319909, LOC103319930, LOC103319937, LOC103319940, LOC103319947, LOC103319965, LOC103319969, LOC103319996, LOC103320042, LOC103320062, LOC103320094, LOC103320123, LOC103320199, LOC103320255, LOC103320358, LOC103320368, LOC103320375, LOC103320450, LOC103320466,
LOC103320502, LOC103320508, LOC103320532, LOC103320534, LOC103320553, LOC103320554, LOC103320584, LOC103320677, LOC103320695, LOC103320712, LOC103320720, LOC103320827, LOC103320890, LOC103320965, LOC103320968, LOC103321017, LOC103321056, LOC103321081, LOC103321141, LOC103321152, LOC103321191, LOC103321232, LOC103321237, LOC103321240, LOC103321246,
LOC103321261, LOC103321274, LOC103321286, LOC103321332, LOC103321355, LOC103321430, LOC103321468, LOC103321479, LOC103321492, LOC103321494, LOC103321518, LOC103321522, LOC103321527, LOC103321564, LOC103321604, LOC103321615, LOC103321656, LOC103321666, LOC103321675, LOC103321686, LOC103321697, LOC103321732, LOC103321738, LOC103321752, LOC103321761,
LOC103321785, LOC103321788, LOC103321789, LOC103321805, LOC103321807, LOC103321827, LOC103321830, LOC103321851, LOC103321888, LOC103321959, LOC103321975, LOC103322007, LOC103322061, LOC103322075, LOC103322139, LOC103322143, LOC103322147, LOC103322303, LOC103322306, LOC103322321, LOC103322374, LOC103322396, LOC103322400, LOC103322414, LOC103322419,
LOC103322442, LOC103322451, LOC103322461, LOC103322465, LOC103322493, LOC103322524, LOC103322558, LOC103322560, LOC103322562, LOC103322569, LOC103322583, LOC103322592, LOC103322596, LOC103322615, LOC103322623, LOC103322645, LOC103322697, LOC103322699, LOC103322801, LOC103322816, LOC103322869, LOC103322874, LOC103323031, LOC103323070, LOC103323195,
LOC103323231, LOC103323247, LOC103323249, LOC103323286, LOC103323293, LOC103323300, LOC103323341, LOC103323346, LOC103323352, LOC103323370, LOC103323371, LOC103323396, LOC103323429, LOC103323435, LOC103323476, LOC103323485, LOC103323536, LOC103323604, LOC103323629, LOC103323641, LOC103323677, LOC103323678, LOC103323695, LOC103323703, LOC103323709,
LOC103323711, LOC103323892, LOC103323899, LOC103323905, LOC103323921, LOC103323989, LOC103324003, LOC103324006, LOC103324013, LOC103324054, LOC103324057, LOC103324059, LOC103324097, LOC103324177, LOC103324179, LOC103324180, LOC103324212, LOC103324215, LOC103324218, LOC103324277, LOC103324296, LOC103324298, LOC103324317, LOC103324346, LOC103324381,
LOC103324386, LOC103324413, LOC103324497, LOC103324501, LOC103324519, LOC103324521, LOC103324538, LOC103324539, LOC103324576, LOC103324577, LOC103324632, LOC103324633, LOC103324723, LOC103324738, LOC103324763, LOC103324789, LOC103324824, LOC103324828, LOC103324928, LOC103324929, LOC103324951, LOC103324953, LOC103324964, LOC103324970, LOC103324973,
LOC103325013, LOC103325019, LOC103325042, LOC103325073, LOC103325097, LOC103325104, LOC103325172, LOC103325198, LOC103325209, LOC103325213, LOC103325250, LOC103325275, LOC103325387, LOC103325410, LOC103325414, LOC103325490, LOC103325509, LOC103325520, LOC103325575, LOC103325602, LOC103325647, LOC103325697, LOC103325717, LOC103325728, LOC103325729,
LOC103325731, LOC103325820, LOC103325835, LOC103325889, LOC103325896, LOC103325956, LOC103325993, LOC103326013, LOC103326019, LOC103326087, LOC103326097, LOC103326098, LOC103326107, LOC103326137, LOC103326292, LOC103326371, LOC103326413, LOC103326418, LOC103326427, LOC103326442, LOC103326505, LOC103326509, LOC103326511, LOC103326518, LOC103326524,
LOC103326525, LOC103326538, LOC103326558, LOC103326561, LOC103326573, LOC103326602, LOC103326677, LOC103326819, LOC103326830, LOC103326832, LOC103326895, LOC103326934, LOC103326935, LOC103326943, LOC103327023, LOC103327038, LOC103327121, LOC103327125, LOC103327136, LOC103327184, LOC103327192, LOC103327280, LOC103327345, LOC103327386, LOC103327409,
LOC103327429, LOC103327491, LOC103327510, LOC103327511, LOC103327530, LOC103327535, LOC103327550, LOC103327574, LOC103327621, LOC103327628, LOC103327666, LOC103327667, LOC103327668, LOC103327670, LOC103327701, LOC103327712, LOC103327713, LOC103327773, LOC103327785, LOC103327798, LOC103327826, LOC103327845, LOC103327850, LOC103327862, LOC103327874,
LOC103327879, LOC103327900, LOC103327907, LOC103327909, LOC103327975, LOC103327984, LOC103328009, LOC103328051, LOC103328057, LOC103328064, LOC103328163, LOC103328169, LOC103328178, LOC103328186, LOC103328272, LOC103328287, LOC103328346, LOC103328355, LOC103328375, LOC103328380, LOC103328385, LOC103328404, LOC103328405, LOC103328407, LOC103328415,
LOC103328454, LOC103328517, LOC103328555, LOC103328578, LOC103328608, LOC103328617, LOC103328677, LOC103328691, LOC103328692, LOC103328709, LOC103328720, LOC103328727, LOC103328741, LOC103328802, LOC103328820, LOC103328849, LOC103328885, LOC103328908, LOC103328963, LOC103329010, LOC103329031, LOC103329036, LOC103329055, LOC103329058, LOC103329059,
LOC103329081, LOC103329091, LOC103329158, LOC103329174, LOC103329211, LOC103329279, LOC103329306, LOC103329371, LOC103329382, LOC103329411, LOC103329413, LOC103329438, LOC103329443, LOC103329574, LOC103329588, LOC103329625, LOC103329664, LOC103329704, LOC103329727, LOC103329752, LOC103329789, LOC103329806, LOC103329815, LOC103329823, LOC103329847,
LOC103329849, LOC103329926, LOC103329937, LOC103329953, LOC103330027, LOC103330028, LOC103330068, LOC103330083, LOC103330092, LOC103330109, LOC103330110, LOC103330150, LOC103330157, LOC103330164, LOC103330168, LOC103330216, LOC103330222, LOC103330230, LOC103330286, LOC103330289, LOC103330290, LOC103330307, LOC103330435, LOC103330437, LOC103330445,
LOC103330509, LOC103330530, LOC103330531, LOC103330532, LOC103330533, LOC103330541, LOC103330555, LOC103330570, LOC103330590, LOC103330591, LOC103330609, LOC103330619, LOC103330620, LOC103330632, LOC103330638, LOC103330660, LOC103330671, LOC103330703, LOC103330744, LOC103330749, LOC103330763, LOC103330764, LOC103330773, LOC103330774, LOC103330809,
LOC103330839, LOC103330863, LOC103330886, LOC103330928, LOC103330953, LOC103330955, LOC103330956, LOC103330959, LOC103330977, LOC103331015, LOC103331017, LOC103331031, LOC103331078, LOC103331092, LOC103331130, LOC103331131, LOC103331184, LOC103331232, LOC103331322, LOC103331332, LOC103331402, LOC103331425, LOC103331440, LOC103331443, LOC103331468,
LOC103331491, LOC103331549, LOC103331555, LOC103331578, LOC103331617, LOC103331723, LOC103331756, LOC103331777, LOC103331785, LOC103331870, LOC103331883, LOC103331886, LOC103331903, LOC103331904, LOC103331913, LOC103331914, LOC103331938, LOC103331941, LOC103331948, LOC103331959, LOC103331979, LOC103331982, LOC103332012, LOC103332016, LOC103332056,
LOC103332063, LOC103332075, LOC103332148, LOC103332171, LOC103332174, LOC103332198, LOC103332202, LOC103332237, LOC103332258, LOC103332396, LOC103332410, LOC103332423, LOC103332446, LOC103332457, LOC103332478, LOC103332496, LOC103332501, LOC103332536, LOC103332540, LOC103332559, LOC103332627, LOC103332646, LOC103332655, LOC103332704, LOC103332748,
LOC103332775, LOC103332797, LOC103332814, LOC103332815, LOC103332833, LOC103332864, LOC103332975, LOC103333024, LOC103333040, LOC103333042, LOC103333113, LOC103333151, LOC103333167, LOC103333199, LOC103333207, LOC103333245, LOC103333283, LOC103333301, LOC103333318, LOC103333324, LOC103333359, LOC103333360, LOC103333368, LOC103333395, LOC103333413,
LOC103333464, LOC103333487, LOC103333491, LOC103333495, LOC103333527, LOC103333585, LOC103333620, LOC103333671, LOC103333688, LOC103333690, LOC103333691, LOC103333693, LOC103333782, LOC103333793, LOC103333799, LOC103333807, LOC103333835, LOC103333863, LOC103333870, LOC103333872, LOC103333921, LOC103333925, LOC103334008, LOC103334028, LOC103334091,
LOC103334131, LOC103334138, LOC103334139, LOC103334149, LOC103334151, LOC103334154, LOC103334197, LOC103334252, LOC103334271, LOC103334306, LOC103334325, LOC103334352, LOC103334431, LOC103334460, LOC103334462, LOC103334463, LOC103334489, LOC103334498, LOC103334501, LOC103334502, LOC103334512, LOC103334569, LOC103334631, LOC103334684, LOC103334700,
LOC103334748, LOC103334785, LOC103334804, LOC103334826, LOC103334834, LOC103334835, LOC103334856, LOC103334869, LOC103334987, LOC103334988, LOC103335005, LOC103335007, LOC103335024, LOC103335051, LOC103335057, LOC103335074, LOC103335081, LOC103335206, LOC103335207, LOC103335209, LOC103335237, LOC103335238, LOC103335244, LOC103335282, LOC103335292,
LOC103335307, LOC103335311, LOC103335360, LOC103335387, LOC103335401, LOC103335425, LOC103335427, LOC103335452, LOC103335455, LOC103335474, LOC103335499, LOC103335583, LOC103335603, LOC103335638, LOC103335664, LOC103335686, LOC103335702, LOC103335718, LOC103335739, LOC103335743, LOC103335747, LOC103335769, LOC103335812, LOC103335814, LOC103335826,
LOC103335841, LOC103335918, LOC103335923, LOC103335928, LOC103335929, LOC103335939, LOC103335962, LOC103335983, LOC103335989, LOC103335996, LOC103336015, LOC103336027, LOC103336029, LOC103336059, LOC103336076, LOC103336078, LOC103336108, LOC103336123, LOC103336165, LOC103336174, LOC103336184, LOC103336230, LOC103336239, LOC103336251, LOC103336253,
LOC103336275, LOC103336307, LOC103336333, LOC103336337, LOC103336357, LOC103336381, LOC103336390, LOC103336393, LOC103336429, LOC103336450, LOC103336452, LOC103336461, LOC103336590, LOC103336614, LOC103336627, LOC103336641, LOC103336642, LOC103336679, LOC103336684, LOC103336721, LOC103336730, LOC103336754, LOC103336778, LOC103336797, LOC103336843,
LOC103336866, LOC103336871, LOC103336942, LOC103336988, LOC103337029, LOC103337076, LOC103337112, LOC103337152, LOC103337163, LOC103337210, LOC103337239, LOC103337294, LOC103337351, LOC103337417, LOC103337441, LOC103337476, LOC103337487, LOC103337489, LOC103337495, LOC103337609, LOC103337639, LOC103337651, LOC103337695, LOC103337719, LOC103337727,
LOC103337732, LOC103337894, LOC103337907, LOC103337927, LOC103337940, LOC103337961, LOC103337972, LOC103337977, LOC103338001, LOC103338004, LOC103338071, LOC103338172, LOC103338244, LOC103338259, LOC103338353, LOC103338369, LOC103338377, LOC103338379, LOC103338408, LOC103338416, LOC103338440, LOC103338451, LOC103338485, LOC103338513, LOC103338514,
LOC103338550, LOC103338551, LOC103338554, LOC103338563, LOC103338568, LOC103338570, LOC103338715, LOC103338830, LOC103338876, LOC103338940, LOC103338991, LOC103339069, LOC103339077, LOC103339080, LOC103339089, LOC103339099, LOC103339106, LOC103339122, LOC103339126, LOC103339142, LOC103339151, LOC103339200, LOC103339220, LOC103339221, LOC103339244,
LOC103339286, LOC103339295, LOC103339315, LOC103339379, LOC103339411, LOC103339441, LOC103339449, LOC103339519, LOC103339573, LOC103339584, LOC103339595, LOC103339604, LOC103339621, LOC103339623, LOC103339669, LOC103339674, LOC103339676, LOC103339685, LOC103339701, LOC103339715, LOC103339831, LOC103339835, LOC103339853, LOC103339896, LOC103339926,
LOC103340048, LOC103340097, LOC103340135, LOC103340194, LOC103340213, LOC103340242, LOC103340296, LOC103340327, LOC103340356, LOC103340389, LOC103340406, LOC103340460, LOC103340479, LOC103340497, LOC103340521, LOC103340542, LOC103340570, LOC103340618, LOC103340620, LOC103340627, LOC103340640, LOC103340660, LOC103340668, LOC103340777, LOC103340877,
LOC103340915, LOC103341015, LOC103341097, LOC103341163, LOC103341183, LOC103341204, LOC103341263, LOC103341308, LOC103341311, LOC103341348, LOC103341350, LOC103341351, LOC103341382, LOC103341395, LOC103341452, LOC103341455, LOC103341466, LOC103341476, LOC103341503, LOC103341560, LOC103341595, LOC103341622, LOC103341627, LOC103341631, LOC103341692,
LOC103341695, LOC103341696, LOC103341720, LOC103341769, LOC103341848, LOC103341856, LOC103341865, LOC103341895, LOC103341926, LOC103341969, LOC103342021, LOC103342028, LOC103342031, LOC103342056, LOC103342067, LOC103342166, LOC103342187, LOC103342239, LOC103342248, LOC103342259, LOC103342313, LOC103342314, LOC103342326, LOC103342360, LOC103342393,
LOC103342405, LOC103342417, LOC103342426, LOC103342436, LOC103342440, LOC103342524, LOC103342572, LOC103342621, LOC103342640, LOC103342641, LOC103342659, LOC103342672, LOC103342687, LOC103342719, LOC103342736, LOC103342761, LOC103342788, LOC103342790, LOC103342812, LOC103342860, LOC103342891, LOC103342931, LOC103342960, LOC103342961, LOC103342972,
LOC103342986, LOC103343027, LOC103343085, LOC103343090, LOC103343105, LOC103343138, LOC103343171, LOC103343214, LOC103343251, LOC103343268, LOC103343273, LOC103343274, LOC103343302, LOC103343340, LOC103343343, LOC103343390, LOC103343395, LOC103343397, LOC103343415, LOC103343423, LOC103343459, LOC103343472, LOC103343517, LOC103343548, LOC103343628,
LOC103343654, LOC103343684, LOC103343702, LOC103343747, LOC103343750, LOC103343836, LOC103343841, LOC103343943, LOC103343944, LOC103343952, LOC103344077, LOC103344097, LOC103344151, LOC103344156, LOC103344157, LOC103344174, LOC103344205, LOC103344206, LOC103344215, LOC103344242, LOC103344249, LOC103344410, LOC103344427, LOC103344450, LOC103344474,
LOC103344488, LOC103344501, LOC103344554, LOC103344563, LOC103344568, LOC103344574, LOC103344647, LOC103344676, LOC103344677, LOC103344680, LOC103344685, LOC103344688, LOC103344694, LOC103344700, LOC103344712, LOC103344714, LOC107880066, LOC107880139, LOC107880308, LOC107880310, LOC107880348, LOC107880351, LOC107880401, LOC107880430, LOC107880463,
LOC107880474, LOC107880498, LOC107880532, LOC107880667, LOC107880713, LOC107880759, LOC107880761, LOC107880932, LOC107880971, LOC107880991, LOC107880999, LOC107881027, LOC107881105, LOC107881110, LOC107881119, LOC107881137, LOC107881143, LOC107881150, LOC107881154, LOC107881204, LOC107881207, LOC107881215, LOC107881233, LOC107881255, LOC107881338,
LOC107881384, LOC107881406, LOC107881414, LOC107881428, LOC107881456, LOC107881469, LOC107881476, LOC107881479, LOC107881577, LOC107881594, LOC107881599, LOC107881623, LOC107881720, LOC107881726, LOC107881733, LOC107881802, LOC107881830, LOC107881844, LOC107881859, LOC107881868, LOC107881870, LOC107881872, LOC107881874, LOC107881928, LOC107881936,
LOC107881947, LOC107881995, LOC107882000, LOC107882031, TRNAG-CCC, TRNAK-UUU, TRNAP-AGG, TRNAR-CCG, TRNAR-UCG, TRNAV-UAC
